L-lysine biosynthesis via DAP pathway in Paenibacillus antarcticus

Class: Amino-acid biosynthesis. Proteins placed by automatic annotation (unreviewed entries).

Sub-pathway: (S)-tetrahydrodipicolinate from L-aspartate
Step 1 of 4: aspartate kinase (EC 2.7.2.4). Genes: PBAT_14050 (A0A162KDL4), PBAT_10285 (A0A168P5K2)
  L-aspartate + ATP = 4-phospho-L-aspartate + ADP [RHEA:23776]
Step 2 of 4: aspartate-semialdehyde dehydrogenase (EC 1.2.1.11). Genes: asd (PBAT_14055, A0A168MU65)
  L-aspartate 4-semialdehyde + phosphate + NADP(+) = 4-phospho-L-aspartate + NADPH + H(+) [RHEA:24284]
Step 3 of 4: 4-hydroxy-tetrahydrodipicolinate synthase (EC 4.3.3.7). Genes: dapA (PBAT_14045, A0A168MU56)
  L-aspartate 4-semialdehyde + pyruvate = (2S,4S)-4-hydroxy-2,3,4,5-tetrahydrodipicolinate + H2O + H(+) [RHEA:34171]
Step 4 of 4: 4-hydroxy-tetrahydrodipicolinate reductase (EC 1.17.1.8). Genes: dapB (PBAT_09500, A0A168PLH9)
  (S)-2,3,4,5-tetrahydrodipicolinate + NADP(+) + H2O = (2S,4S)-4-hydroxy-2,3,4,5-tetrahydrodipicolinate + NADPH + H(+) [RHEA:35331]
  (S)-2,3,4,5-tetrahydrodipicolinate + NAD(+) + H2O = (2S,4S)-4-hydroxy-2,3,4,5-tetrahydrodipicolinate + NADH + H(+) [RHEA:35323]

Sub-pathway: DL-2,6-diaminopimelate from (S)-tetrahydrodipicolinate
Step 1 of 1: diaminopimelate dehydrogenase (EC 1.4.1.16). Genes: PBAT_18125 (A0A162MFH0)
  meso-2,6-diaminopimelate + NADP(+) + H2O = (S)-2-amino-6-oxoheptanedioate + NH4(+) + NADPH + H(+) [RHEA:13561]

Sub-pathway: DL-2,6-diaminopimelate from LL-2,6-diaminopimelate
Step 1 of 1: diaminopimelate epimerase (EC 5.1.1.7). Genes: dapF (PBAT_10700, A0A168P808)
  (2S,6S)-2,6-diaminopimelate = meso-2,6-diaminopimelate [RHEA:15393]

Sub-pathway: L-lysine from DL-2,6-diaminopimelate
Step 1 of 1: diaminopimelate decarboxylase (EC 4.1.1.20). Genes: lysA (PBAT_09940, A0A168PQ73)
  meso-2,6-diaminopimelate + H(+) = L-lysine + CO2 [RHEA:15101]
